MapMan bin: Chromatin organisation > histone chaperone activities > histone chaperone (NAP)
Species: Setaria viridis
Database: MapMan bin assignment (PLAZA 5.0)
Identifier: 12.2.6
Parent bin: Chromatin organisation > histone chaperone activities

Genes assigned to this bin (3):
- LOC117847673 (nucleosome assembly protein 1;2)
- LOC117853133 (nucleosome assembly protein 1;1)
- LOC117855145 (nucleosome assembly protein 1;2)
